Chlorocyclohexane and chlorobenzene degradation in Cupriavidus taiwanensis LMG 19424
Subsystem of Path2Models BMID000000140783, a genome-scale metabolic model of Cupriavidus taiwanensis LMG 19424. It holds 16 reactions and 12 genes.
The model assigns no subsystems; reactions are grouped by the KEGG pathway of their KEGG reaction, so a group may be only a fragment of its pathway. Arrows are two-way because the pipeline did not curate directions.

reaction | equation | compartment | EC | gene rule | PMID
MNXR60298_i: 4-carboxymethylenebut-2-en-4-olide lactonohydrolase | H2O + trans-dienelactone <-> H(+) + maleylacetate | intracellular | 3.1.1.45 | RALTA_RS10870 [RALTA_A2242] or RALTA_RS14375 [RALTA_A2949] or RALTA_RS16665 [RALTA_B0183] or MetaCyc_GJNE_3402_MONOMER or MetaCyc_GJNE_4439_MONOMER or MetaCyc_GJNE_2234_MONOMER or MetaCyc_GJNE_2942_MONOMER | -
MNXR10798_i: 4-Carboxymethylenebut-2-en-4-olide lactonohydrolase | H2O + 4-carboxylatomethylenebut-2-en-4-olide <-> H(+) + maleylacetate | intracellular | 3.1.1.45 | RALTA_RS10870 [RALTA_A2242] or RALTA_RS14375 [RALTA_A2949] or RALTA_RS16665 [RALTA_B0183] or MetaCyc_GJNE_3402_MONOMER or MetaCyc_GJNE_4439_MONOMER or MetaCyc_GJNE_2234_MONOMER or MetaCyc_GJNE_2942_MONOMER | -
MNXR7543_i: Benzene-1,2,4-triol:oxygen 1,2-oxidoreductase (decyclizing) | 2 H(+) + maleylacetate <-> dioxygen + benzene-1,2,4-triol | intracellular | 1.13.11.37 | MetaCyc_GJNE_4606_MONOMER | -
MNXR6990_i: 1,2,4-trihydroxybenzene:NAD oxidoreductase | H(+) + benzene-1,2,4-triol + NAD(+) <-> 2 H(+) + NADH(2-) + 2-hydroxy-1,4-benzoquinone | intracellular | 1.6.5.7 | - | -
MNXR16059_i: 5-Chloro-1,2,4-trihydroxybenzene chloride-lyase | 2 H(+) + 2-hydroxy-1,4-benzoquinone + Cl(-) <-> H(+) + 5-chlorohydroxyquinol | intracellular | 4.5.1.- | - | -
MNXR59845_i: R05418 | H2O + glyoxylate + NAD(+) + 2,4,5-trichlorophenol <-> NADH(2-) + dioxygen + (2,4,5-trichlorophenoxy)acetate | intracellular | 1.14.13.- | - | -
MNXR16933_i: catechol:oxygen 1,2-oxidoreductase | 2 H(+) + 2-chloro-cis,cis-muconate(2-) <-> 3-chlorocatechol + dioxygen | intracellular | 1.13.11.1 | RALTA_RS26145 [RALTA_B2197] | -
MNXR60295_i: catechol:oxygen 1,2-oxidoreductase | H(+) + 2,3,5-trichloro-cis,cis-muconate(2-) <-> dioxygen + 3,4,6-trichlorocatechol | intracellular | 1.13.11.1 | RALTA_RS26145 [RALTA_B2197] | -
MNXR15616_i: R04258 | 2 H(+) + 3-chloro-cis,cis-muconate(2-) <-> 4-chlorocatechol + dioxygen | intracellular | 1.13.11.1 | RALTA_RS26145 [RALTA_B2197] | -
MNXR61044_i: tetrachlorocatechol:oxygen 1,2-oxidoreductase | H(+) + tetrachloro-cis,cis-muconate(2-) <-> dioxygen + tetrachlorocatechol | intracellular | 1.13.11.1 | RALTA_RS26145 [RALTA_B2197] | -
MNXR9912_i: Chloroacetic acid halidohydrolase | H(+) + glycolate + Cl(-) <-> chloroacetate + H2O | intracellular | 3.8.1.10, 3.8.1.2, 3.8.1.3, 3.8.1.9 | RALTA_RS00695 [RALTA_A0140] or RALTA_RS08490 [RALTA_A1761] or MetaCyc_GJNE_1742_MONOMER | -
MNXR60296_i: 4-carboxymethylenebut-2-en-4-olide lactonohydrolase | H2O + 2,5-dichloro-trans-dienelactone <-> H(+) + 2,5-dichloro-4-oxohex-2-enedioate(2-) | intracellular | 3.1.1.45 | RALTA_RS10870 [RALTA_A2242] or RALTA_RS14375 [RALTA_A2949] or RALTA_RS16665 [RALTA_B0183] | -
MNXR16163_i: R05511 | H2O + cis-2-chloro-4-carboxylatomethylenebut-2-en-1,4-olide <-> H(+) + 2-chloromaleylacetate | intracellular | 3.1.1.45 | RALTA_RS10870 [RALTA_A2242] or RALTA_RS14375 [RALTA_A2949] or RALTA_RS16665 [RALTA_B0183] | -
MNXR41907_i: Protoanemonin lactonohydrolase | H2O + protoanemonin <-> H(+) + cis-Acetylacrylate | intracellular | 3.1.1.45 | RALTA_RS10870 [RALTA_A2242] or RALTA_RS14375 [RALTA_A2949] or RALTA_RS16665 [RALTA_B0183] | -
MNXR61046_i: 2,3,5-trichlorodienelactone lactonohydrolase | H2O + 2,3,5-Trichlorodienelactone <-> H(+) + 2,3,5-trichloromaleylacetic acid | intracellular | 3.1.1.45 | RALTA_RS10870 [RALTA_A2242] or RALTA_RS14375 [RALTA_A2949] or RALTA_RS16665 [RALTA_B0183] | -
MNXR6760_i: 2-Chloro-2,5-dihydro-5-oxofuran-2-acetate lyase (decyclizing) | H(+) + 3-chloro-cis,cis-muconate(2-) <-> (2-chloro-5-oxo-2,5-dihydro-2-furyl)acetate | intracellular | 5.5.1.7 | - | -

Genes: RALTA_RS10870, RALTA_RS14375, RALTA_RS16665, MetaCyc_GJNE_3402_MONOMER, MetaCyc_GJNE_4439_MONOMER, MetaCyc_GJNE_2234_MONOMER, MetaCyc_GJNE_2942_MONOMER, RALTA_RS26145, RALTA_RS00695, RALTA_RS08490, MetaCyc_GJNE_1742_MONOMER, MetaCyc_GJNE_4606_MONOMER